Organism: Pseudomonas batumici. Proteins placed by automatic annotation (unreviewed entries).

Sub-pathway: 2-hydroxy-3-oxobutyl phosphate from D-ribulose 5-phosphate
Step 1 of 1: 3,4-dihydroxy-2-butanone-4-phosphate synthase (EC 4.1.99.12). Genes: ribB (UCMB321_4873, A0A0C2E635), ribB (UCMB321_3173, A0A0C2EWT0)
  D-ribulose 5-phosphate = (2S)-2-hydroxy-3-oxobutyl phosphate + formate + H(+) [RHEA:18457]

Sub-pathway: 5-amino-6-(D-ribitylamino)uracil from GTP
Step 1 of 4: GTP cyclohydrolase II (EC 3.5.4.25). Genes: ribA (UCMB321_4867, A0A0C2ERQ5)
  GTP + 4 H2O = 2,5-diamino-6-hydroxy-4-(5-phosphoribosylamino)-pyrimidine + formate + 2 phosphate + 3 H(+) [RHEA:23704]
Step 2 of 4: diaminohydroxyphosphoribosylaminopyrimidine deaminase (EC 3.5.4.26); 5-amino-6-(5-phosphoribosylamino)uracil reductase (EC 1.1.1.193). Genes: UCMB321_4875 (A0A0C2HVY5)
  2,5-diamino-6-hydroxy-4-(5-phosphoribosylamino)-pyrimidine + H2O + H(+) = 5-amino-6-(5-phospho-D-ribosylamino)uracil + NH4(+) [RHEA:21868]
  5-amino-6-(5-phospho-D-ribitylamino)uracil + NADP(+) = 5-amino-6-(5-phospho-D-ribosylamino)uracil + NADPH + H(+) [RHEA:17845]

Sub-pathway: riboflavin from 2-hydroxy-3-oxobutyl phosphate and 5-amino-6-(D-ribitylamino)uracil
Step 1 of 2: 6,7-dimethyl-8-ribityllumazine synthase (EC 2.5.1.78). Genes: ribH (UCMB321_4872, A0A0C2ERQ9), ribH (UCMB321_4018, A0A0C2HYP7)
  (2S)-2-hydroxy-3-oxobutyl phosphate + 5-amino-6-(D-ribitylamino)uracil = 6,7-dimethyl-8-(1-D-ribityl)lumazine + phosphate + 2 H2O + H(+) [RHEA:26152]

Pathway: riboflavin biosynthesis (cofactor biosynthesis) in Pseudomonas batumici.
